Biotin biosynthesis in Runella aurantiaca

Class: Cofactor biosynthesis. Proteins placed by automatic annotation (unreviewed entries).

Sub-pathway: biotin from 7,8-diaminononanoate
Step 2 of 2: biotin synthase (EC 2.8.1.6). Genes: bioB (DVG78_13910, A0A369IDI9)
  (4R,5S)-dethiobiotin + (sulfur carrier)-SH + 2 reduced [2Fe-2S]-[ferredoxin] + 2 S-adenosyl-L-methionine = (sulfur carrier)-H + biotin + 2 5'-deoxyadenosine + 2 L-methionine + 2 oxidized [2Fe-2S]-[ferredoxin] [RHEA:22060]
